# Fructose and mannose metabolism - Aeromonas hydrophila MX16A
KEGG pathway aaj00051
Organism: Aeromonas hydrophila MX16A (Prokaryotes > Bacteria > other Gammaproteobacteria > Aeromonas)
Genes are placed on KEGG's reference pathway by orthology. The organism may not use every step.
Class: Metabolism > Carbohydrate metabolism

[Reactions]
  D-Fructose 6-phosphate <=> D-Mannose 6-phosphate. D-Mannose 6-phosphate <=> D-Fructose 6-phosphate (R00772, EC 5.3.1.8). Catalysed by mannose-6-phosphate isomerase: BOQ57_07000.
  D-Fructose => D-Fructose 6-phosphate. ATP + D-Fructose <=> ADP + D-Fructose 6-phosphate (R00760, EC 2.7.1.4). Catalysed by fructokinase: BOQ57_03855, BOQ57_15275.
  D-Fructose 6-phosphate => D-Fructose 1,6-bisphosphate. ATP + D-Fructose 6-phosphate <=> ADP + D-Fructose 1,6-bisphosphate (R00756, EC 2.7.1.11). Catalysed by 6-phosphofructokinase 1: BOQ57_10350.
  D-Fructose 1,6-bisphosphate => D-Fructose 6-phosphate. D-Fructose 1,6-bisphosphate + H2O <=> D-Fructose 6-phosphate + Orthophosphate (R00762, EC 3.1.3.11). Catalysed by fructose-1,6-bisphosphatase II: BOQ57_02240; fructose-1,6-bisphosphatase I: BOQ57_12480.
  D-Fructose 1,6-bisphosphate <=> D-Glyceraldehyde 3-phosphate. D-Fructose 1,6-bisphosphate <=> Glycerone phosphate + D-Glyceraldehyde 3-phosphate (R01068, EC 4.1.2.13). Catalysed by fructose-bisphosphate aldolase, class II: BOQ57_03870.
  D-Glyceraldehyde 3-phosphate <=> Glycerone phosphate (R01015, EC 5.3.1.1). Catalysed by triosephosphate isomerase (TIM): BOQ57_10355, BOQ57_16940.
  D-Fructose 1-phosphate <=> Glycerone phosphate + D-Glyceraldehyde (R02568, EC 4.1.2.13). Catalysed by fructose-bisphosphate aldolase, class II: BOQ57_03870.
  D-Fructose 1-phosphate => D-Fructose 1,6-bisphosphate. ATP + D-Fructose 1-phosphate <=> ADP + D-Fructose 1,6-bisphosphate (R13203, EC 2.7.1.56). Catalysed by 1-phosphofructokinase: BOQ57_10530.
  D-Fructose => D-Fructose 1-phosphate. Protein N(pi)-phospho-L-histidine + D-Fructose <=> Protein histidine + D-Fructose 1-phosphate (R03232, EC 2.7.1.202). Catalysed by fructose PTS system EIIB component: BOQ57_06920; fructose PTS system EIIBC or EIIC component: BOQ57_10535.
  D-Mannose => D-Mannose 6-phosphate. Protein N(pi)-phospho-L-histidine + D-Mannose <=> Protein histidine + D-Mannose 6-phosphate (R02630, EC 2.7.1.191). Catalysed by mannose PTS system EIIA component: BOQ57_10555; mannose PTS system EIIC component: BOQ57_10565.
  D-Mannitol 1-phosphate <=> D-Fructose 6-phosphate. D-Mannitol 1-phosphate + NAD+ <=> D-Fructose 6-phosphate + NADH + H+ (R00758, EC 1.1.1.17). Catalysed by mannitol-1-phosphate 5-dehydrogenase: BOQ57_02660.
  D-Mannitol 1-phosphate <=> Mannitol. D-Mannitol 1-phosphate + H2O <=> Mannitol + Orthophosphate (R02167, EC 3.1.3.22). Catalysed by mannitol-1-/sugar-/sorbitol-6-phosphatase: BOQ57_16575; mannitol-1-/sugar-/sorbitol-6-/2-deoxyglucose-6-phosphatase: BOQ57_12050.
  Mannitol => D-Mannitol 1-phosphate. Protein N(pi)-phospho-L-histidine + Mannitol <=> Protein histidine + D-Mannitol 1-phosphate (R02704, EC 2.7.1.197). Catalysed by mannitol PTS system EIICBA or EIICB component: BOQ57_02665.
